Clusters of the STRING functional association network
Organism: Bacillus mycoides
Each line gives the genes, then the name.

ARJ24746.1, ARJ24747.1, ARJ24748.1, ctpB, ARJ24753.1 -> PDZ superfamily, and UPF0145 domain superfamily
B7492_06275, lepB-2, addB, addA, ARJ21232.1, ARJ21233.1, ARJ21234.1, ARJ21235.1, ARJ21236.1, ARJ21237.1, ARJ21238.1, mecA-2, ARJ21241.1, ARJ21242.1, ARJ21243.1, ARJ22029.1, ARJ22030.1, sbcD, ARJ22032.1 -> Mixed, incl. PD-(D/E)XK nuclease superfamily, and Metallo-dependent phosphatase-like
ARJ21232.1, ARJ21233.1, ARJ21234.1, ARJ21235.1, ARJ21236.1, ARJ21237.1, ARJ21238.1, mecA-2, ARJ21241.1, ARJ21242.1, ARJ21243.1 -> Mostly uncharacterized, incl. Competence, and Amidase activity
ARJ21232.1, ARJ21233.1, ARJ21234.1, ARJ21235.1, ARJ21236.1 -> Mixed, incl. Helix-turn-helix domain, and DNA helicase, ATP-dependent, RecQ type
B7492_06275, lepB-2, addB, addA, ARJ22029.1, ARJ22030.1, sbcD, ARJ22032.1 -> Mixed, incl. PD-(D/E)XK nuclease superfamily, and Rad50/SbcC-type AAA domain
ARJ20062.1, ARJ21505.1, ARJ21506.1, ARJ21507.1, ARJ21508.1, ARJ22501.1, ARJ23530.1, tgl, ARJ23585.1, ARJ23586.1, ARJ23587.1, ARJ24133.1, ARJ24134.1, ARJ24135.1, ARJ24136.1, B7492_24725, ARJ24335.1, ARJ24538.1, ARJ25219.1 -> Mostly uncharacterized, incl. RDD family, and Protein carboxylation
ARJ20062.1, ARJ21505.1, ARJ21506.1, ARJ21507.1, ARJ21508.1, ARJ23585.1, ARJ23586.1, ARJ23587.1, B7492_24725, ARJ24335.1 -> Mixed, incl. RDD family, and Protein carboxylation
ARJ21505.1, ARJ21506.1, ARJ21507.1, ARJ21508.1, ARJ23586.1 -> Mixed, incl. RDD family, and Protein carboxylation
ARJ22501.1, ARJ23530.1, tgl, ARJ24538.1, ARJ25219.1 -> Mixed, incl. 2-thiouracil desulfurase, and Aminoacyltransferase activity
uvdE, ARJ25072.1, ARJ25073.1, ARJ20536.1, ARJ22114.1, ARJ22115.1, ARJ22116.1, ARJ22117.1, ARJ22264.1, ARJ22265.1, ARJ22266.1, ARJ22730.1, ARJ22731.1, ARJ22732.1, ARJ22734.1, rnj, B7492_17970, ARJ23716.1, ARJ24628.1, ARJ24629.1, cls-4, uvsE -> Mostly uncharacterized, incl. UV-endonuclease UvdE, and L,D-transpeptidase catalytic domain
ARJ25072.1, ARJ22264.1, ARJ22265.1, ARJ22266.1, ARJ22730.1, ARJ22731.1, ARJ22732.1, ARJ22734.1, rnj, B7492_17970, ARJ23716.1 -> Mixed, incl. Protein of unknown function DUF421, and Threonine catabolic process
ARJ25072.1, ARJ22730.1, ARJ22731.1, ARJ22732.1, B7492_17970, ARJ23716.1 -> Mixed, incl. Threonine catabolic process, and Coat F domain
uvdE, ARJ25073.1, ARJ20536.1, ARJ22114.1, ARJ22115.1, ARJ22116.1, ARJ22117.1, ARJ24628.1, ARJ24629.1, cls-4, uvsE -> Mixed, incl. UV-endonuclease UvdE, and L,D-transpeptidase catalytic domain
uvdE, ARJ22114.1, ARJ22115.1, ARJ22116.1, ARJ22117.1 -> Mixed, incl. UV-endonuclease UvdE, and S-adenosyl-L-methionine binding
cshA, ccmA-2, B7492_13280, ppiB, dbpA -> RNA helicase, DEAD-box type, Q motif, and Rotamase
ARJ20087.1, B7492_04345, ARJ20507.1, ARJ20654.1, ARJ20655.1, CsiD, ARJ20657.1, ARJ21338.1, B7492_11085, ARJ21764.1, ARJ22340.1, ARJ22640.1, ARJ22814.1, ARJ23064.1, B7492_19945, ARJ23319.1, B7492_27085, ARJ24963.1, ARJ24964.1 -> Mixed, incl. Transposase sub-family, and Viral latency
ARJ20655.1, CsiD, ARJ20657.1, ARJ22640.1, ARJ23064.1, B7492_19945, ARJ23319.1 -> Mixed, incl. Domain of unknown function (DUF3870), and Protein of unknown function (DUF2515)
ARJ20087.1, ARJ21338.1, ARJ22340.1, ARJ22814.1, B7492_27085 -> Transposase sub-family, and Transposase activity
ptsH-2, whiA, ARJ24721.1, ARJ24722.1, ARJ24723.1, ARJ24724.1, ARJ24726.1, ARJ24727.1, ppaX, lgt, hprK, ARJ24730.1, ARJ24731.1, ARJ24734.1, ARJ24735.1, ARJ24736.1, B7492_27740, ARJ24738.1, ARJ24739.1, ARJ24740.1, ARJ24741.1, cysL, ARJ24743.1, ARJ24744.1 -> Mostly uncharacterized, incl. MerR-type HTH domain, and HPr-like superfamily
ptsH-2, whiA, ARJ24721.1, ARJ24722.1, ARJ24723.1, ARJ24724.1, ARJ24726.1, ARJ24727.1, ppaX, lgt, hprK, ARJ24730.1, ARJ24731.1 -> Mostly uncharacterized, incl. HPr-like superfamily, and Regulation of RNA stability
ptsH-2, whiA, ARJ24721.1, ARJ24722.1, ARJ24723.1, hprK -> Mixed, incl. HPr-like superfamily, and Regulation of RNA stability
ARJ24726.1, ARJ24727.1, ppaX, lgt, ARJ24730.1, ARJ24731.1 -> Mixed, incl. Lipoprotein metabolic process, and Inorganic diphosphatase activity
ARJ24734.1, ARJ24735.1, ARJ24736.1, B7492_27740, ARJ24738.1, ARJ24739.1, ARJ24740.1 -> Mixed, incl. Domain of unknown function (DUF4362), and MerR-type HTH domain
ARJ20242.1, ARJ20243.1, ARJ20244.1, ARJ20245.1, ARJ20246.1, ARJ20364.1, ARJ20365.1, ARJ20366.1, ARJ20367.1, ARJ21341.1, cspD, ARJ25091.1, ARJ21344.1, ARJ21346.1, ARJ21347.1, ARJ21348.1, ARJ21349.1, ARJ21982.1, atoD, ARJ21984.1, ARJ21985.1, ablB, ARJ21987.1, ablA, ARJ21989.1, ARJ21990.1, ARJ21991.1, ARJ22165.1, ARJ22166.1, ARJ22167.1, ARJ23678.1, bioB, bioC, ARJ23681.1, bioF, bioD, bioA, ARJ25177.1, ARJ23684.1, nhaC-2 -> Mixed, incl. Biotin metabolic process, and Fermentation
ARJ20364.1, ARJ20365.1, ARJ20366.1, ARJ20367.1, ARJ21341.1, cspD, ARJ25091.1, ARJ21344.1, ARJ21346.1, ARJ21347.1, ARJ21348.1, ARJ21349.1, ARJ22165.1, ARJ22166.1, ARJ22167.1, ARJ23678.1, bioB, bioC, ARJ23681.1, bioF, bioD, bioA, ARJ25177.1, ARJ23684.1, nhaC-2 -> Mixed, incl. Biotin metabolic process, and Na+/H+ antiporter NhaC
ARJ20364.1, ARJ20365.1, ARJ20366.1, ARJ20367.1, ARJ22165.1, ARJ22166.1, ARJ22167.1, ARJ23678.1, bioB, bioC, ARJ23681.1, bioF, bioD, bioA, ARJ25177.1, ARJ23684.1, nhaC-2 -> Mixed, incl. Biotin metabolic process, and Na+/H+ antiporter NhaC
ARJ23678.1, bioB, bioC, ARJ23681.1, bioF, bioD, bioA, ARJ25177.1, ARJ23684.1, nhaC-2 -> Biotin biosynthesis, and Na+/H+ antiporter NhaC
bioB, ARJ23681.1, bioF, bioD, bioA -> Biotin biosynthesis
ARJ21341.1, cspD, ARJ25091.1, ARJ21344.1, ARJ21346.1, ARJ21347.1, ARJ21348.1, ARJ21349.1 -> Mixed, incl. Protein of unknown function (DUF3986), and Sodium/solute symporter, conserved site
serS, metG, gatC, gatA, gatB, proS, trpS, argS, ileS, aspS, thrS, hisS, proS-2, ileS-2, alaS, aspS-2, hisS-2, valS, asnS, pheT, pheS, thrS-2, tyrS, leuS, glyS, MetG, tyrS-2 -> Aminoacyl-tRNA biosynthesis
ARJ20242.1, ARJ20243.1, ARJ20244.1, ARJ20245.1, ARJ20246.1, ARJ21982.1, atoD, ARJ21984.1, ARJ21985.1, ablB, ARJ21987.1, ablA, ARJ21989.1, ARJ21990.1, ARJ21991.1 -> Mixed, incl. Fermentation, and N-formyl-4-amino-5-aminomethyl-2-methylpyrimidine deformylase/Succinyl-diaminopimelate desuccinylase
ARJ21982.1, atoD, ARJ21984.1, ARJ21985.1, ablB, ARJ21987.1, ablA, ARJ21989.1, ARJ21990.1, ARJ21991.1 -> Mixed, incl. Fermentation, and N-formyl-4-amino-5-aminomethyl-2-methylpyrimidine deformylase/Succinyl-diaminopimelate desuccinylase
ARJ21982.1, atoD, ARJ21984.1, ARJ21985.1, ablB -> Coenzyme A transferase, and N-formyl-4-amino-5-aminomethyl-2-methylpyrimidine deformylase/Succinyl-diaminopimelate desuccinylase
serS, metG, proS, argS, ileS, thrS, hisS, proS-2, ileS-2, alaS, aspS-2, hisS-2, valS, pheT, pheS, thrS-2, tyrS, leuS, MetG, tyrS-2 -> tRNA aminoacylation for protein translation
ARJ20242.1, ARJ20243.1, ARJ20244.1, ARJ20245.1, ARJ20246.1 -> Mixed, incl. N-formyl-4-amino-5-aminomethyl-2-methylpyrimidine deformylase/Succinyl-diaminopimelate desuccinylase, and Biotin-requiring enzyme
ARJ20138.1, ARJ20187.1, nagE, treR, treP, treC, ARJ20565.1, ARJ20566.1, ARJ20567.1, LicB, ARJ20569.1, ARJ20570.1, ARJ20571.1, ARJ20593.1, ARJ22133.1, ARJ22134.1, fruA, pfkB, ARJ23281.1, bglC, ptsI, ptsH, ptsG, glcT, ARJ23701.1, ARJ23725.1, ARJ23726.1, glcK, cggR, rpoN, ARJ24771.1, ARJ24774.1, ARJ24775.1, ARJ24776.1, celB, licB, B7492_27975, ARJ24783.1, licB-2, crr -> Import across plasma membrane, and Carbohydrate phosphorylation
ARJ20187.1, nagE, treR, treP, treC, ARJ20565.1, ARJ20566.1, ARJ20567.1, LicB, ARJ20569.1, ARJ20570.1, ARJ20571.1, ARJ20593.1, ARJ22133.1, ARJ22134.1, fruA, pfkB, ARJ23281.1, bglC, ptsI, ptsH, ptsG, glcT, ARJ23701.1, glcK, ARJ24774.1, ARJ24775.1, ARJ24776.1, celB, licB, B7492_27975, ARJ24783.1, licB-2, crr -> Import across plasma membrane, and Carbohydrate phosphorylation
metG, proS, argS, ileS, proS-2, ileS-2, leuS, MetG -> Anticodon-binding domain of tRNA ligase, and prolyl-tRNA aminoacylation
ARJ20565.1, ARJ20566.1, ARJ20567.1, LicB, ARJ20569.1, ARJ20570.1, ARJ20571.1, ARJ22133.1, ARJ22134.1, bglC, ARJ24774.1, ARJ24775.1, ARJ24776.1, celB, licB, B7492_27975, ARJ24783.1, licB-2 -> Import across plasma membrane, and 6-phospho-N-acetylmuramidase
ARJ20566.1, ARJ20567.1, LicB, ARJ20569.1, ARJ22133.1, ARJ22134.1, bglC, ARJ24775.1, ARJ24776.1, licB, B7492_27975, ARJ24783.1, licB-2 -> Import across plasma membrane
